Organism: Peptoclostridium litorale DSM 5388. Proteins placed by automatic annotation (unreviewed entries).

Sub-pathway: UDP-N-acetyl-alpha-D-glucosamine from N-acetyl-alpha-D-glucosamine 1-phosphate
Step 1 of 1: UDP-N-acetylglucosamine diphosphorylase (EC 2.7.7.23); glucosamine-1-phosphate N-acetyltransferase (EC 2.3.1.157). Genes: glmU (CLIT_24c00080, A0A069RDE7)
  N-acetyl-alpha-D-glucosamine 1-phosphate + UTP + H(+) = UDP-N-acetyl-alpha-D-glucosamine + diphosphate [RHEA:13509]
  alpha-D-glucosamine 1-phosphate + acetyl-CoA = N-acetyl-alpha-D-glucosamine 1-phosphate + CoA + H(+) [RHEA:13725]

Pathway: UDP-N-acetyl-alpha-D-glucosamine biosynthesis (nucleotide-sugar biosynthesis) in Peptoclostridium litorale DSM 5388.
